Methylglyoxal Metabolism in Pedobacter cryoconitis PAMC 27485
Subsystem of EMBL GEMs Pedobacter cryoconitis PAMC 27485, a genome-scale metabolic model of Pedobacter cryoconitis PAMC 27485. It holds 7 reactions and 7 genes.
The model file names no subsystems; reactions are grouped by the subsystem or pathway that their identifiers have in BiGG, VMH, KEGG or MetaCyc, so a group may be only a fragment of its pathway.

reaction | equation | compartment | EC | gene rule | PMID
Methylglyoxal synthase | Dihydroxyacetone phosphate => Methylglyoxal + Phosphate | cytosol | 4.2.3.3 | WP_068405142.1 (can also be spontaneous) | -
Aldose reductase (methylglyoxal) | H+ + Methylglyoxal + NADPH => Acetol + NADP+ | cytosol | 1.1.1.- | WP_068396828.1 | -
D-Lactaldehyde:NAD+ 1-oxidoreductase | H+ + Methylglyoxal + NADH => D-Lactaldehyde + NAD+ | cytosol | 1.1.1.79 | - | -
Lacaldehyde reductase (R-propane-1,2-diol forming) | H+ + D-Lactaldehyde + NADH <=> (R)-Propane-1,2-diol + NAD+ | cytosol | 1.1.1.77 | WP_068398475.1 | -
L-Lactaldehyde:NADP+ 1-oxidoreductase | H+ + Methylglyoxal + NADPH => L-Lactaldehyde + NADP+ | cytosol | 1.2.1.49 | WP_068395237.1 | -
Lactoylglutathione lyase | Reduced glutathione + Methylglyoxal => (R)-S-Lactoylglutathione | cytosol | 4.4.1.5 | WP_068395581.1 | -
Hydroxyacylglutathione hydrolase | H2O + (R)-S-Lactoylglutathione => Reduced glutathione + H+ + D-Lactate | cytosol | 3.1.2.6 | WP_068397285.1 or WP_068403631.1 | -